Organism: Trametes coccinea BRFM310. Proteins placed by automatic annotation (unreviewed entries).

Sub-pathway: malonyl-CoA from acetyl-CoA
Step 1 of 1: biotin carboxylase (EC 6.3.4.14); acetyl-CoA carboxylase (EC 6.4.1.2). Genes: PYCCODRAFT_1362433 (A0A1Y2IVS6)
  N(6)-biotinyl-L-lysyl-[protein] + hydrogencarbonate + ATP = N(6)-carboxybiotinyl-L-lysyl-[protein] + ADP + phosphate + H(+) [RHEA:13501]
  hydrogencarbonate + acetyl-CoA + ATP = malonyl-CoA + ADP + phosphate + H(+) [RHEA:11308]

Pathway: malonyl-CoA biosynthesis (lipid metabolism) in Trametes coccinea BRFM310.
